# Glycerophospholipid metabolism - Pampinifervens florentissimum
KEGG pathway pflo00564
Organism: Pampinifervens florentissimum (Prokaryotes > Bacteria > Aquificota > Pampinifervens)
Genes are placed on KEGG's reference pathway by orthology. The organism may not use every step.
Only part of this genome's gene assignments is listed here.
Class: Metabolism > Lipid metabolism

Reactions:
  sn-Glycerol 3-phosphate <=> Glycerone phosphate. sn-Glycerol 3-phosphate + NAD+ <=> Glycerone phosphate + NADH + H+ (R00842, EC 1.1.1.94). Catalysed by glycerol-3-phosphate dehydrogenase (NAD(P)+): G3M65_06810.
  sn-Glycerol 3-phosphate <=> Glycerone phosphate. sn-Glycerol 3-phosphate + NADP+ <=> Glycerone phosphate + NADPH + H+ (R00844, EC 1.1.1.94). Catalysed by glycerol-3-phosphate dehydrogenase (NAD(P)+): G3M65_06810.
  CDP-diacylglycerol => Phosphatidylglycerophosphate. CDP-diacylglycerol + sn-Glycerol 3-phosphate <=> CMP + Phosphatidylglycerophosphate (R01801, EC 2.7.8.5). Catalysed by CDP-diacylglycerol---glycerol-3-phosphate 3-phosphatidyltransferase: pgsA (G3M65_08035).
  CDP-diacylglycerol + Phosphatidylglycerol => Cardiolipin. Phosphatidylglycerol + CDP-diacylglycerol <=> Cardiolipin + CMP (R02030, EC 2.7.8.41). Catalysed by cardiolipin synthase (CMP-forming): G3M65_05580.
